Methionine biosynthesis in Salimicrobium jeotgali MJ3

Genome GCF_001685435.2 (Bacilli); 6 of 10 orthologous groups present.

- ThrA, Homoserine dehydrogenase (COG0460; EC 1.1.1.3): AAV35_RS03160 (WP_008586974.1, 432 aa), AAV35_RS07940 (WP_008589595.1, 350 aa)
  (1) L-homoserine + NAD(+) = L-aspartate 4-semialdehyde + NADH + H(+). (2) L-homoserine + NADP(+) = L-aspartate 4-semialdehyde + NADPH + H(+)
- MetC, Cystathionine gamma-synthase (COG0626; EC 2.5.1.48): AAV35_RS07950 (WP_008589591.1, 399 aa), AAV35_RS09550 (WP_008590184.1, 370 aa), AAV35_RS12120 (WP_008590970.1, 380 aa)
  O-succinyl-L-homoserine + L-cysteine = L,L-cystathionine + succinate + H(+)
- MET2, Homoserine O-acetyltransferase (COG2021; EC 2.3.1.31): AAV35_RS01770 (WP_040609275.1, 350 aa)
  L-homoserine + acetyl-CoA = O-acetyl-L-homoserine + CoA
- MET17, O-acetylhomoserine sulfhydrylase (COG2873; EC 2.5.1.49): AAV35_RS12115 (WP_008590972.1, 437 aa)
  O-acetyl-L-homoserine + methanethiol = L-methionine + acetate + H(+)
- MetH1, Methionine synthase I (cobalamin-dependent), methyltransferase domain (COG0646; EC 2.1.1.13): AAV35_RS09545 (WP_008590183.1, 350 aa)
  (6S)-5-methyl-5,6,7,8-tetrahydrofolate + L-homocysteine = (6S)-5,6,7,8-tetrahydrofolate + L-methionine
- MetK, S-adenosylmethionine synthetase (COG0192; EC 2.5.1.6): AAV35_RS04145 (WP_008587392.1, 400 aa)
  L-methionine + ATP + H2O = S-adenosyl-L-methionine + phosphate + diphosphate
Not found in this genome: MetA (COG1897), MetE (COG0620), MetH2 (COG1410), MetK2 (COG1812)
